Organism: Vaccinium macrocarpon
Source: MapMan bin assignment (PLAZA 5.0)

Genes assigned to this bin (3):
- vmacro13606
- vmacro13607
- vmacro22464

MapMan bin: Multi-process regulation > calcium-dependent signalling > SnRK2-interacting calcium sensor activities > SRC1-clade calcium sensor
Identifier: 27.7.3.3
Parent bin: Multi-process regulation > calcium-dependent signalling > SnRK2-interacting calcium sensor activities
